Propanoyl-CoA degradation in Bradyrhizobium australiense

Class: Metabolic intermediate metabolism. Proteins placed by automatic annotation (unreviewed entries).

Sub-pathway: succinyl-CoA from propanoyl-CoA
Step 1 of 3: propionyl-CoA carboxylase (EC 6.4.1.3). Genes: HCN58_25545 (A0A7Y4GVZ3)
  propanoyl-CoA + hydrogencarbonate + ATP = (S)-methylmalonyl-CoA + ADP + phosphate + H(+) [RHEA:23720]
